MapMan bin: External stimuli response > pathogen > pattern-triggered immunity (PTI) network > bacterial elicitor response > FLS2-BAK1 flagellin receptor complex > co-receptor kinase component (BAK1)
Species: Oryza alta
Database: MapMan bin assignment (PLAZA 5.0)
Identifier: 26.9.1.1.1.2
Parent bin: External stimuli response > pathogen > pattern-triggered immunity (PTI) network > bacterial elicitor response > FLS2-BAK1 flagellin receptor complex

Genes assigned to this bin (7):
- GWHGAZTO029892
- GWHGAZTO037624
- GWHGAZTO046934
- GWHGAZTO046944
- GWHGAZTO079587
- GWHGAZTO086457
- GWHGAZTO093731
